# Cysteine and methionine metabolism - Brenneria rubrifaciens
KEGG pathway brb00270
Organism: Brenneria rubrifaciens (Prokaryotes > Bacteria > Enterobacteria > Brenneria)
Derived from the reference map by orthology, which does not show that the pathway is active here.
Class: Metabolism > Amino acid metabolism

[Methionine salvage pathway (module M00034, complete in this genome)]
(1) L-Methionine => S-Adenosyl-L-methionine. Orthophosphate + Diphosphate + S-Adenosyl-L-methionine <=> ATP + L-Methionine + H2O (R00177, EC 2.5.1.6). Catalysed by S-adenosylmethionine synthetase: metK (EH207_14690).
(2) S-Adenosyl-L-methionine => S-Adenosylmethioninamine. S-Adenosyl-L-methionine + H+ <=> S-Adenosylmethioninamine + CO2 (R00178, EC 4.1.1.50). Catalysed by S-adenosylmethionine decarboxylase: speD (EH207_12130), EH207_13365.
(3) S-Adenosylmethioninamine => 5'-Methylthioadenosine. S-Adenosylmethioninamine + Putrescine <=> 5'-Methylthioadenosine + Spermidine (R01920, EC 2.5.1.16). Catalysed by spermidine synthase: EH207_12125, EH207_13360.
(4) 5'-Methylthioadenosine => 5-Methylthio-D-ribose. 5'-Methylthioadenosine + H2O <=> Adenine + 5-Methylthio-D-ribose (R01401, EC 3.2.2.9). Catalysed by adenosylhomocysteine nucleosidase: mtnN (EH207_13220).
(5) 5-Methylthio-D-ribose => S-Methyl-5-thio-D-ribose 1-phosphate. ATP + 5-Methylthio-D-ribose <=> ADP + S-Methyl-5-thio-D-ribose 1-phosphate (R04143, EC 2.7.1.100). Catalysed by 5-methylthioribose kinase: EH207_04260.
* Alternative to steps 4-5: 5'-Methylthioadenosine => S-Methyl-5-thio-D-ribose 1-phosphate. 5'-Methylthioadenosine + Orthophosphate <=> Adenine + S-Methyl-5-thio-D-ribose 1-phosphate (R01402, EC 2.4.2.28). Catalysed by purine-nucleoside/S-methyl-5'-thioadenosine phosphorylase / adenosine deaminase: pgeF (EH207_04065).
(6) S-Methyl-5-thio-D-ribose 1-phosphate <=> S-Methyl-5-thio-D-ribulose 1-phosphate (R04420, EC 5.3.1.23). Catalysed by methylthioribose-1-phosphate isomerase: mtnA (EH207_04255).
(7) S-Methyl-5-thio-D-ribulose 1-phosphate => 2,3-Diketo-5-methylthiopentyl-1-phosphate. S-Methyl-5-thio-D-ribulose 1-phosphate <=> 2,3-Diketo-5-methylthiopentyl-1-phosphate + H2O (R07392, EC 4.2.1.109). Catalysed by methylthioribulose-1-phosphate dehydratase: EH207_04235.
(8) 2,3-Diketo-5-methylthiopentyl-1-phosphate => 2-Hydroxy-3-keto-5-methylthiopentenyl-1-phosphate. Reaction R07393. No gene is listed for this step.
(9) 2-Hydroxy-3-keto-5-methylthiopentenyl-1-phosphate => 1,2-Dihydroxy-5-(methylthio)pent-1-en-3-one. Reaction R07394. No gene is listed for this step.
* Alternative to steps 8-9: 2,3-Diketo-5-methylthiopentyl-1-phosphate => 1,2-Dihydroxy-5-(methylthio)pent-1-en-3-one. 2,3-Diketo-5-methylthiopentyl-1-phosphate + H2O <=> 1,2-Dihydroxy-5-(methylthio)pent-1-en-3-one + Orthophosphate (R07395, EC 3.1.3.77). Catalysed by enolase-phosphatase E1: mtnC (EH207_04240).
(10) 1,2-Dihydroxy-5-(methylthio)pent-1-en-3-one => 4-Methylthio-2-oxobutanoic acid. 1,2-Dihydroxy-5-(methylthio)pent-1-en-3-one + Oxygen <=> 4-Methylthio-2-oxobutanoic acid + Formate (R07364, EC 1.13.11.54). Catalysed by 1,2-dihydroxy-3-keto-5-methylthiopentene dioxygenase: EH207_04245.
(11) 4-Methylthio-2-oxobutanoic acid => L-Methionine. 4-Methylthio-2-oxobutanoic acid + L-Glutamate <=> L-Methionine + 2-Oxoglutarate (R07396, EC 2.6.1.57). Catalysed by aromatic-amino-acid transaminase: EH207_13965.

[Methionine biosynthesis, aspartate => homoserine => methionine (module M00017, complete in this genome)]
(1) L-Aspartate => 4-Phospho-L-aspartate. ATP + L-Aspartate <=> ADP + 4-Phospho-L-aspartate (R00480, EC 2.7.2.4). Catalysed by aspartate kinase: lysC (EH207_15075); bifunctional aspartokinase / homoserine dehydrogenase 1: EH207_14565; bifunctional aspartokinase / homoserine dehydrogenase 2: EH207_16645.
(2) 4-Phospho-L-aspartate => L-Aspartate 4-semialdehyde. L-Aspartate 4-semialdehyde + Orthophosphate + NADP+ <=> 4-Phospho-L-aspartate + NADPH + H+ (R02291, EC 1.2.1.11). Catalysed by aspartate-semialdehyde dehydrogenase: asd (EH207_15935).
(3) L-Aspartate 4-semialdehyde <=> L-Homoserine. L-Homoserine + NAD+ <=> L-Aspartate 4-semialdehyde + NADH + H+ (R01773, EC 1.1.1.3). Catalysed by bifunctional aspartokinase / homoserine dehydrogenase 1: EH207_14565; bifunctional aspartokinase / homoserine dehydrogenase 2: EH207_16645. Alternatively: L-Homoserine + NADP+ <=> L-Aspartate 4-semialdehyde + NADPH + H+ (R01775, EC 1.1.1.3). Catalysed by bifunctional aspartokinase / homoserine dehydrogenase 1: EH207_14565; bifunctional aspartokinase / homoserine dehydrogenase 2: EH207_16645.
(4) L-Homoserine <=> O-Succinyl-L-homoserine. Succinyl-CoA + L-Homoserine <=> CoA + O-Succinyl-L-homoserine (R01777, EC 2.3.1.46). Catalysed by homoserine O-acetyltransferase/O-succinyltransferase: EH207_01490; homoserine O-succinyltransferase/O-acetyltransferase: EH207_15105.
(5) O-Succinyl-L-homoserine => L-Cystathionine. O-Succinyl-L-homoserine + L-Cysteine <=> L-Cystathionine + Succinate (R03260, EC 2.5.1.48). Catalysed by cystathionine gamma-synthase: EH207_16650.
(6) From the product of step 3: L-Homoserine => O-Phospho-L-homoserine. ATP + L-Homoserine <=> ADP + O-Phospho-L-homoserine (R01771, EC 2.7.1.39). Catalysed by homoserine kinase: EH207_14560.
(7) O-Phospho-L-homoserine => L-Cystathionine. Reaction R13363. No gene is listed for this step.
(8) L-Cystathionine => L-Homocysteine. L-Cystathionine + H2O <=> L-Homocysteine + Ammonia + Pyruvate (R01286, EC 4.4.1.13). Catalysed by cysteine-S-conjugate beta-lyase: EH207_01385.
(9) L-Homocysteine => L-Methionine. 5-Methyltetrahydrofolate + L-Homocysteine <=> Tetrahydrofolate + L-Methionine (R00946, EC 2.1.1.13). Catalysed by 5-methyltetrahydrofolate--homocysteine methyltransferase: EH207_15100. Alternatively: 5-Methyltetrahydropteroyltri-L-glutamate + L-Homocysteine <=> Tetrahydropteroyltri-L-glutamate + L-Methionine (R04405, EC 2.1.1.14). Catalysed by 5-methyltetrahydropteroyltriglutamate--homocysteine methyltransferase: EH207_15275.

[Cysteine biosynthesis, serine => cysteine (module M00021, complete in this genome)]
(1) L-Serine <=> O-Acetyl-L-serine. L-Serine + Acetyl-CoA <=> O-Acetyl-L-serine + CoA (R00586, EC 2.3.1.30). Catalysed by serine O-acetyltransferase: EH207_15295.
(2) O-Acetyl-L-serine + Hydrogen sulfide => L-Cysteine. O-Acetyl-L-serine + Hydrogen sulfide <=> L-Cysteine + Acetate (R00897, EC 2.5.1.47). Catalysed by cysteine synthase: cysK (EH207_03240).

[Cysteine biosynthesis, homocysteine + serine => cysteine (module M00338, complete in this genome)]
(1) L-Serine + L-Homocysteine => L-Cystathionine. L-Serine + L-Homocysteine <=> L-Cystathionine + H2O (R01290, EC 4.2.1.22). Catalysed by cystathionine beta-synthase: EH207_11590.
(2) L-Cystathionine <=> L-Cysteine. L-Cystathionine + H2O <=> L-Cysteine + Ammonia + 2-Oxobutanoate (R01001, EC 4.4.1.1). Catalysed by cystathionine gamma-lyase: EH207_11595.

[Cysteine biosynthesis, methionine => cysteine (module M00609, partly present)]
(1) L-Methionine => S-Adenosyl-L-methionine. Reaction R00177 (metK), as in step 1 of module M00034.
(2) S-Adenosyl-L-methionine => S-Adenosyl-L-homocysteine. Reaction R10404. No gene is listed for this step.
(3) S-Adenosyl-L-homocysteine => S-Ribosyl-L-homocysteine. S-Adenosyl-L-homocysteine + H2O <=> S-Ribosyl-L-homocysteine + Adenine (R00194, EC 3.2.2.9). Catalysed by adenosylhomocysteine nucleosidase: mtnN.
(4) S-Ribosyl-L-homocysteine => L-Homocysteine. S-Ribosyl-L-homocysteine <=> (S)-4,5-Dihydroxypentane-2,3-dione + L-Homocysteine (R01291, EC 4.4.1.21). Catalysed by S-ribosylhomocysteine lyase: EH207_03975.
(5) L-Homocysteine => L-Cystathionine. Reaction R10305. No gene is listed for this step.
(6) L-Cystathionine <=> L-Cysteine. Reaction R01001 (EH207_11595), as in step 2 of module M00338.

[Further reactions]
* S-Adenosyl-L-methionine => S-Adenosyl-L-homocysteine. S-Adenosyl-L-methionine + DNA cytosine <=> S-Adenosyl-L-homocysteine + 5-Methylcytosine in DNA (R04858, EC 2.1.1.37). Catalysed by DNA (cytosine-5)-methyltransferase 1: dcm (EH207_03065), EH207_16945.
* S-Adenosyl-L-methionine => N-Acyl-L-homoserine lactone + 5'-Methylthioadenosine. Acyl-[acyl-carrier protein] + S-Adenosyl-L-methionine <=> Acyl-carrier protein + 5'-Methylthioadenosine + N-Acyl-L-homoserine lactone (R08940, EC 2.3.1.184). Catalysed by acyl homoserine lactone synthase: EH207_11220.
* 1,2-Dihydroxy-5-(methylthio)pent-1-en-3-one => 3-(Methylthio)propanoate. 1,2-Dihydroxy-5-(methylthio)pent-1-en-3-one + Oxygen <=> 3-(Methylthio)propanoate + Formate + CO (R07363, EC 1.13.11.53). Catalysed by 1,2-dihydroxy-3-keto-5-methylthiopentene dioxygenase: EH207_04245.
* L-Homoserine => O-Acetyl-L-homoserine. Acetyl-CoA + L-Homoserine <=> CoA + O-Acetyl-L-homoserine (R01776, EC 2.3.1.31). Catalysed by homoserine O-acetyltransferase/O-succinyltransferase: EH207_01490; homoserine O-succinyltransferase/O-acetyltransferase: EH207_15105.
* O-Acetyl-L-homoserine => L-Homocysteine. O-Acetyl-L-homoserine + Thiosulfate + Thioredoxin + H+ <=> L-Homocysteine + Sulfite + Thioredoxin disulfide + Acetate (R02026). Catalysed by cystathionine gamma-synthase: EH207_16650.
* O-Acetyl-L-homoserine => L-Cystathionine. O-Acetyl-L-homoserine + L-Cysteine <=> L-Cystathionine + Acetate (R03217, EC 2.5.1.48). Catalysed by cystathionine gamma-synthase: EH207_16650.
* O-Succinyl-L-homoserine => 2-Oxobutanoate. O-Succinyl-L-homoserine + H2O <=> 2-Oxobutanoate + Succinate + Ammonia (R00999, EC 2.5.1.48). Catalysed by cystathionine gamma-synthase: EH207_16650.
* 2-Oxobutanoate <=> (S)-2-Aminobutanoate. (S)-2-Aminobutanoate + 2-Oxoglutarate <=> 2-Oxobutanoate + L-Glutamate (R10991, EC 2.6.1.42). Catalysed by branched-chain amino acid aminotransferase: EH207_16250.
* (S)-2-Aminobutanoate => gamma-L-Glutamyl-L-2-aminobutyrate. ATP + L-Glutamate + (S)-2-Aminobutanoate <=> ADP + Orthophosphate + gamma-L-Glutamyl-L-2-aminobutyrate (R10993, EC 6.3.2.2). Catalysed by glutamate---cysteine ligase: EH207_03970.
* O-Succinyl-L-homoserine => L-Homocysteine. O-Succinyl-L-homoserine + Hydrogen sulfide <=> L-Homocysteine + Succinate (R01288, EC 2.5.1.48). Catalysed by cystathionine gamma-synthase: EH207_16650.
* L-Cysteine <=> Pyruvate. L-Cysteine + H2O <=> Hydrogen sulfide + Pyruvate + Ammonia (R00782, EC 4.4.1.1, 4.4.1.13, 4.4.1.28). Catalysed by cystathionine gamma-lyase: EH207_11595; cysteine-S-conjugate beta-lyase: EH207_01385; L-cysteine desulfidase: EH207_04775.
* 3-Sulfino-L-alanine => 3-Sulfinylpyruvate. 3-Sulfino-L-alanine + 2-Oxoglutarate <=> 3-Sulfinylpyruvate + L-Glutamate (R02619, EC 2.6.1.1). Catalysed by aspartate aminotransferase: EH207_14835; aspartate aminotransferase: EH207_09935.
* Mercaptopyruvate => Pyruvate. Mercaptopyruvate + Thioredoxin <=> Hydrogen sulfide + Pyruvate + Thioredoxin disulfide (R03105, EC 2.8.1.2). Catalysed by thiosulfate/3-mercaptopyruvate sulfurtransferase: EH207_12860.
* L-Cysteine <=> Mercaptopyruvate. L-Cysteine + 2-Oxoglutarate <=> Mercaptopyruvate + Glutamate (R00896, EC 2.6.1.1). Catalysed by aspartate aminotransferase: EH207_14835; aspartate aminotransferase: EH207_09935.
* L-Cysteate <=> 3-Sulfopyruvate. L-Cysteate + 2-Oxoglutarate <=> 3-Sulfopyruvate + L-Glutamate (R02433, EC 2.6.1.1). Catalysed by aspartate aminotransferase: EH207_14835; aspartate aminotransferase: EH207_09935.
* L-Cysteate => HSO3- + Pyruvate. L-Cysteate + H2O <=> Pyruvate + HSO3- + Ammonia (R07634, EC 4.4.1.25). Catalysed by L-cysteate sulfo-lyase: EH207_11330.
* L-Cystine => Thiocysteine. L-Cystine + H2O <=> Pyruvate + Ammonia + Thiocysteine (R02408, EC 4.4.1.1, 4.4.1.13). Catalysed by cystathionine gamma-lyase: EH207_11595; cysteine-S-conjugate beta-lyase: EH207_01385.
* L-Serine => Dehydroalanine. L-Serine <=> Dehydroalanine + H2O (R00590, EC 4.3.1.17). Catalysed by L-serine dehydratase: EH207_09325.
* O-Phospho-L-serine <=> 3-Phosphonooxypyruvate. O-Phospho-L-serine + 2-Oxoglutarate <=> 3-Phosphonooxypyruvate + L-Glutamate (R04173, EC 2.6.1.52). Catalysed by phosphoserine aminotransferase: serC (EH207_10180).
* 3-Phosphonooxypyruvate <=> 3-Phospho-D-glycerate. 3-Phospho-D-glycerate + NAD+ <=> 3-Phosphonooxypyruvate + NADH + H+ (R01513, EC 1.1.1.95). Catalysed by D-3-phosphoglycerate dehydrogenase / 2-oxoglutarate reductase: EH207_14615.
* O-Phospho-L-serine => L-Cysteine. O-Phospho-L-serine + Hydrogen sulfide <=> L-Cysteine + Orthophosphate (R07274, EC 2.5.1.47). Catalysed by cysteine synthase: cysK.
* 1-Aminocyclopropane-1-carboxylate => 2-Oxobutanoate. 1-Aminocyclopropane-1-carboxylate + H2O <=> 2-Oxobutanoate + Ammonia (R00997, EC 3.5.99.7). Catalysed by 1-aminocyclopropane-1-carboxylate deaminase: EH207_17880.
* O-Acetyl-L-serine => S-Sulfo-L-cysteine. O-Acetyl-L-serine + Thiosulfate <=> S-Sulfo-L-cysteine + Acetate (R03132, EC 2.5.1.144). Catalysed by S-sulfo-L-cysteine synthase (O-acetyl-L-serine-dependent): cysM (EH207_03200).
* L-Methionine S-oxide => L-Methionine. L-Methionine + Thioredoxin disulfide + H2O <=> L-Methionine S-oxide + Thioredoxin (R02025, EC 1.8.4.14). Catalysed by L-methionine (R)-S-oxide reductase: EH207_09625.
* (2R)-3-Sulfolactate <=> 3-Sulfopyruvate. (2R)-3-Sulfolactate + NAD+ <=> 3-Sulfopyruvate + NADH + H+ (R07136, EC 1.1.1.37). Catalysed by malate dehydrogenase: EH207_02320.
* D-Cysteate + H2O <=> Pyruvate + HSO3- + Ammonia (R13759). Catalysed by L-cysteate sulfo-lyase: EH207_11330.

[Modules complete in this genome]
* Cysteine biosynthesis, serine => cysteine (M00021)
* Methionine salvage pathway (M00034)
* Cysteine biosynthesis, homocysteine + serine => cysteine (M00338)
* Methionine biosynthesis, aspartate => homoserine => methionine (M00017)
